Non-homologous end-joining - Sphingopyxis macrogoltabida 203
KEGG pathway smaz03450
Organism: Sphingopyxis macrogoltabida 203 (Prokaryotes > Bacteria > Alphaproteobacteria > Sphingopyxis)
Genes are placed on KEGG's reference pathway by orthology. The organism may not use every step.
Class: Genetic Information Processing > Replication and repair

Nonhomologous end joining (NHEJ) eliminates DNA double-strand breaks (DSBs) by direct ligation. NHEJ involves binding of the KU heterodimer to double-stranded DNA ends, recruitment of DNA-PKcs (MRX complex in yeast), processing of ends, and recruitment of the DNA ligase IV (LIG4)-XRCC4 complex, which brings about ligation. A recent study shows that bacteria accomplish NHEJ using just two proteins (Ku and DNA ligase), whereas eukaryotes require many factors. NHEJ repairs DSBs at all stages of the cell cycle, bringing about the ligation of two DNA DSBs without the need for sequence homology, and so is error-prone.

## Genes
LH19_11430: DNA repair protein [K10979]
LH19_24705: DNA repair protein [K10979]
LH19_11415: DNA ligase D [K01971; EC 6.5.1.1]
LH19_24710: ATP-dependent DNA ligase [K01971; EC 6.5.1.1]
